Organism: Panicum hallii
Source: MapMan bin assignment (PLAZA 5.0)

Head module (12):
Pahal.2G365400, Pahal.3G124000, Pahal.2G282100, Pahal.9G155100, Pahal.1G070900, Pahal.7G124200, Pahal.4G254300, Pahal.3G484500, Pahal.5G442200, Pahal.1G067200, Pahal.3G497600, Pahal.5G461900

Middle module (8):
Pahal.1G331200, Pahal.2G288833, Pahal.2G341000, Pahal.2G348700, Pahal.6G025500, Pahal.7G344200, Pahal.9G067800, Pahal.9G381400

Tail module (12):
Pahal.1G390800 Pahal.2G093500 Pahal.2G203900 Pahal.2G490200 Pahal.3G081500 Pahal.3G081800 Pahal.3G382300 Pahal.5G422000 Pahal.6G137500 Pahal.6G308100 Pahal.7G020400 Pahal.9G201500

Regulatory kinase module (4):
Pahal.2G322400, Pahal.4G321700, Pahal.9G366100, Pahal.9G640100

Other components (5):
Pahal.2G466100, Pahal.2G220700, Pahal.3G279200, Pahal.9G454800, Pahal.8G269100

MapMan bin: RNA biosynthesis > RNA polymerase II-dependent transcription > transcription co-activation > MEDIATOR complex
Identifier: 15.3.4.4
Parent bin: RNA biosynthesis > RNA polymerase II-dependent transcription > transcription co-activation
Child terms with annotated genes: RNA biosynthesis > RNA polymerase II-dependent transcription > transcription co-activation > MEDIATOR complex > head module (12); RNA biosynthesis > RNA polymerase II-dependent transcription > transcription co-activation > MEDIATOR complex > middle module (8); RNA biosynthesis > RNA polymerase II-dependent transcription > transcription co-activation > MEDIATOR complex > tail module (12); RNA biosynthesis > RNA polymerase II-dependent transcription > transcription co-activation > MEDIATOR complex > regulatory kinase module (4); RNA biosynthesis > RNA polymerase II-dependent transcription > transcription co-activation > MEDIATOR complex > other components (5)
